Pyruvate fermentation to lactate in Salix brachista

Class: Fermentation. Proteins placed by automatic annotation (unreviewed entries).

Sub-pathway: (S)-lactate from pyruvate
Step 1 of 1: L-lactate dehydrogenase (EC 1.1.1.27). Genes: DKX38_004429 (A0A5N5NA28), DKX38_000915 (A0A5N5P4T3)
  (S)-lactate + NAD(+) = pyruvate + NADH + H(+) [RHEA:23444]
